Organism: Labilithrix luteola DSM 27648, genome GCF_001263205.1 (Myxococcota); 12 of 18 orthologous groups of one pathway present.

- Glk, Glucokinase (COG0837; EC 2.7.1.2): AKJ09_RS38930 (WP_169928216.1, 370 aa)
- Pgi, Glucose-6-phosphate isomerase (COG0166; EC 5.3.1.9): AKJ09_RS39155 (WP_146652942.1, 550 aa)
- OxdD, Oxalate decarboxylase/archaeal phosphoglucose isomerase (COG2140; EC 5.3.1.9): AKJ09_RS47520 (WP_146654488.1, 123 aa)
- PfkA, 6-phosphofructokinase, ATP- or PPi-dependent (COG0205; EC 2.7.1.11;EC 2.7.1.90): AKJ09_RS15470 (WP_146647970.1, 427 aa)
- RbsK, 6-phosphofructokinase, ribokinase family (COG0524; EC 2.7.1.11): AKJ09_RS07470 (WP_169927349.1, 260 aa), AKJ09_RS31495 (WP_146651562.1, 344 aa), AKJ09_RS33285 (WP_146651882.1, 300 aa), AKJ09_RS37855 (WP_146652709.1, 319 aa), AKJ09_RS41245 (WP_146653323.1, 310 aa), AKJ09_RS48260 (WP_275936715.1, 440 aa)
- FbaB, Fructose bisphosphate aldolase, class IA (COG1830; EC 4.1.2.13): AKJ09_RS18020 (WP_146648436.1, 312 aa)
- TpiA, Triosephosphate isomerase (COG0149; EC 5.3.1.1): AKJ09_RS34110 (WP_146652034.1, 253 aa)
- GapA, Glyceraldehyde-3-phosphate dehydrogenase (COG0057; EC 1.2.1.12): AKJ09_RS34120 (WP_146652036.1, 338 aa)
- Pgk, 3-phosphoglycerate kinase (COG0126; EC 2.7.2.3): AKJ09_RS34115 (WP_146652035.1, 402 aa)
- GpmI, Phosphoglycerate mutase, BPG-independent (COG0696; EC 5.4.2.12): AKJ09_RS12865 (WP_146647489.1, 524 aa), AKJ09_RS51095 (WP_146655145.1, 366 aa), AKJ09_RS51100 (WP_146655146.1, 362 aa)
- Eno, Enolase (COG0148; EC 4.2.1.11): AKJ09_RS43850 (WP_146653813.1, 427 aa)
- PykF, Pyruvate kinase (COG0469; EC 2.7.1.40): AKJ09_RS29325 (WP_146651167.1, 469 aa)
Not found in this genome: Hxk (COG5026), Pfk2 (COG4809), Fba (COG0191), Fba1 (COG3588), GpmA (COG0588), ApgM (COG3635)

Pathway or system: Glycolysis.
